Organism: Cellulomonas marina. Proteins placed by automatic annotation (unreviewed entries).

Member: phosphoenolpyruvate carboxykinase (GTP) (EC 4.1.1.32). Genes: pckG (SAMN05421867_10649, A0A1I0XZA7)
  oxaloacetate + GTP = phosphoenolpyruvate + GDP + CO2 [RHEA:10388]
Member: glucose-6-phosphate isomerase (EC 5.3.1.9). Genes: pgi (SAMN05421867_101172, A0A1I0V613)
  alpha-D-glucose 6-phosphate = beta-D-fructose 6-phosphate [RHEA:11816]
Member: triose-phosphate isomerase (EC 5.3.1.1). Genes: tpiA (SAMN05421867_11373, A0A1I0ZYW4)
  D-glyceraldehyde 3-phosphate = dihydroxyacetone phosphate [RHEA:18585]

Pathway: gluconeogenesis (carbohydrate biosynthesis) in Cellulomonas marina.
